A6J0Z5
Organism: Rattus norvegicus (translated from human by orthology)
Identifier: A6J0Z5

Regulation collected from pathway and interaction resources:
- Signalling regulators without a cited paper, each activates A6J0Z5: A0A8I5ZWQ0, Edn1, Ghrl, Kng1, Npy, Oxt, Sst [KEGG]